Organism: Denitrobaculum tricleocarpae. Proteins placed by automatic annotation (unreviewed entries).

Sub-pathway: L-histidine from 5-phospho-alpha-D-ribose 1-diphosphate
Step 1 of 9: ATP phosphoribosyltransferase (EC 2.4.2.17). Genes: hisG (FKG95_24450, A0A545TB41)
  1-(5-phospho-beta-D-ribosyl)-ATP + diphosphate = 5-phospho-alpha-D-ribose 1-diphosphate + ATP [RHEA:18473]
Step 2 of 9: phosphoribosyl-ATP diphosphatase (EC 3.6.1.31). Genes: hisE (FKG95_14290, A0A545TRL3)
  1-(5-phospho-beta-D-ribosyl)-ATP + H2O = 1-(5-phospho-beta-D-ribosyl)-5'-AMP + diphosphate + H(+) [RHEA:22828]
Step 3 of 9: phosphoribosyl-AMP cyclohydrolase (EC 3.5.4.19); phosphoribosyl-ATP diphosphatase (EC 3.6.1.31). Genes: hisI (FKG95_28735, A0A545SXN7), hisI (FKG95_17050, A0A545TQ49)
  1-(5-phospho-beta-D-ribosyl)-5'-AMP + H2O = 1-(5-phospho-beta-D-ribosyl)-5-[(5-phospho-beta-D-ribosylamino)methylideneamino]imidazole-4-carboxamide [RHEA:20049]
  1-(5-phospho-beta-D-ribosyl)-ATP + H2O = 1-(5-phospho-beta-D-ribosyl)-5'-AMP + diphosphate + H(+) [RHEA:22828]
Step 4 of 9: 1-(5-phosphoribosyl)-5-[(5-phosphoribosylamino)methylideneamino]imidazole-4-carboxamide isomerase (EC 5.3.1.16). Genes: hisA (FKG95_14280, A0A545TRL1)
  1-(5-phospho-beta-D-ribosyl)-5-[(5-phospho-beta-D-ribosylamino)methylideneamino]imidazole-4-carboxamide = 5-[(5-phospho-1-deoxy-D-ribulos-1-ylimino)methylamino]-1-(5-phospho-beta-D-ribosyl)imidazole-4-carboxamide [RHEA:15469]
Step 5 of 9: imidazole glycerol-phosphate synthase (EC 4.3.2.10). Genes: hisF (FKG95_14285, A0A545TRK5)
  5-[(5-phospho-1-deoxy-D-ribulos-1-ylimino)methylamino]-1-(5-phospho-beta-D-ribosyl)imidazole-4-carboxamide + L-glutamine = D-erythro-1-(imidazol-4-yl)glycerol 3-phosphate + 5-amino-1-(5-phospho-beta-D-ribosyl)imidazole-4-carboxamide + L-glutamate + H(+) [RHEA:24793]
Step 5 of 9: imidazole glycerol-phosphate synthase (EC 4.3.2.10); glutaminase (EC 3.5.1.2). Genes: hisH (FKG95_14270, A0A545TRK7)
  5-[(5-phospho-1-deoxy-D-ribulos-1-ylimino)methylamino]-1-(5-phospho-beta-D-ribosyl)imidazole-4-carboxamide + L-glutamine = D-erythro-1-(imidazol-4-yl)glycerol 3-phosphate + 5-amino-1-(5-phospho-beta-D-ribosyl)imidazole-4-carboxamide + L-glutamate + H(+) [RHEA:24793]
  L-glutamine + H2O = L-glutamate + NH4(+) [RHEA:15889]
Step 6 of 9: imidazoleglycerol-phosphate dehydratase (EC 4.2.1.19). Genes: hisB (FKG95_14265, A0A545TRT7)
  D-erythro-1-(imidazol-4-yl)glycerol 3-phosphate = 3-(imidazol-4-yl)-2-oxopropyl phosphate + H2O [RHEA:11040]
Step 7 of 9: histidinol-phosphate transaminase (EC 2.6.1.9). Genes: hisC (FKG95_01990, A0A545U1W6)
  L-histidinol phosphate + 2-oxoglutarate = 3-(imidazol-4-yl)-2-oxopropyl phosphate + L-glutamate [RHEA:23744]
Step 8 of 9: histidinol-phosphatase (EC 3.1.3.15). Genes: hisN (FKG95_01225, A0A545U192)
  L-histidinol phosphate + H2O = L-histidinol + phosphate [RHEA:14465]
Step 9 of 9: histidinol dehydrogenase (EC 1.1.1.23). Genes: hisD (FKG95_24445, A0A545TB45)
  L-histidinol + 2 NAD(+) + H2O = L-histidine + 2 NADH + 3 H(+) [RHEA:20641]

Not placed at a step:
Other members. Genes: hisZ (FKG95_05790, A0A545TX09)

Pathway: L-histidine biosynthesis (amino-acid biosynthesis) in Denitrobaculum tricleocarpae.
